Cobalamine/B12 biosynthesis in Dinoroseobacter shibae DFL 12 DSM 16493

Genome GCF_000018145.1 (Alphaproteobacteria); 21 of 24 orthologous groups present.

- CysG, Uroporphyrinogen-III C-methyltransferase (COG0007; EC 2.1.1.107): DSHI_RS05900 (WP_012177827.1, 461 aa), DSHI_RS08505 (WP_012178343.1, 464 aa), DSHI_RS08615 (WP_012178364.1, 281 aa), DSHI_RS16115 (WP_012179839.1, 264 aa)
- CobF, Precorrin-2 methylase (COG2243; EC 2.1.1.130): DSHI_RS00865 (WP_012176856.1, 233 aa)
- CobJ, Precorrin-3B methylase (COG1010; EC 2.1.1.131): DSHI_RS00870 (WP_012176857.1, 601 aa)
- CobM, Precorrin-4 methylase (COG2875; EC 2.1.1.133;EC 2.1.1.271): DSHI_RS00875 (WP_012176858.1, 258 aa)
- CobK, Precorrin-6x reductase (COG2099; EC 1.3.1.54): DSHI_RS08605 (WP_012178362.1, 248 aa)
- CobL, Precorrin-6B methylase 1 (COG2241; EC 2.1.1.132): DSHI_RS00860 (WP_012176855.1, 400 aa)
- CobL, Precorrin-6B methylase 2 (COG2242; EC 2.1.1.132): DSHI_RS00860 (WP_012176855.1, 400 aa)
- CobH, Precorrin-8X methylmutase CbiC/CobH (COG2082; EC 5.4.99.61): DSHI_RS00855 (WP_044028195.1, 212 aa)
- CobB, Cobyrinic acid a,c-diamide synthase (COG1797; EC 6.3.5.9;EC6.3.5.11): DSHI_RS08620 (WP_012178365.1, 431 aa)
- CobN, Cobalamin biosynthesis protein CobN, Mg-chelatase (COG1429; EC 6.6.1.2): DSHI_RS00785 (WP_012176840.1, 1235 aa), DSHI_RS17895 (WP_012180192.1, 1194 aa)
- CobT2, Cobalamin biosynthesis cobaltochelatase CobT subunit (COG4547; EC 6.6.1.2): DSHI_RS13805 (WP_012179380.1, 624 aa)
- BtuR, ATP:corrinoid adenosyltransferase (COG2109; EC 2.5.1.17): DSHI_RS00780 (WP_012176839.1, 204 aa)
- PduO, Cob(II)alamin adenosyltransferase (COG2096; EC 2.5.1.17): DSHI_RS01085 (WP_012176900.1, 190 aa)
- CobQ, Cobyric acid synthase (COG1492; EC 6.3.5.10): DSHI_RS10665 (WP_012178766.1, 486 aa)
- CbiB, Cobalamin biosynthesis protein CobD/CbiB (COG1270; EC 6.3.1.10): DSHI_RS00820 (WP_012176847.1, 303 aa)
- CobU, Adenosyl cobinamide kinase/adenosyl cobinamide phosphate guanylyltransferase (COG2087; EC 2.7.7.62;EC 2.7.1.156): DSHI_RS15110 (WP_012179640.1, 174 aa)
- CobS, Cobalamin synthase CobS (adenosylcobinamide-GDP ribazoletransferase) (COG0368; EC 2.7.8.26): DSHI_RS04025 (WP_012177464.1, 258 aa)
- SirB, Sirohydrochlorin ferrochelatase (COG2138; EC 4.99.1.3): DSHI_RS00850 (WP_012176853.1, 416 aa), DSHI_RS16075 (WP_012179831.1, 238 aa)
- CbiG, Cobalt-precorrin 5A hydrolase (COG2073; EC 3.7.1.12): DSHI_RS00870 (WP_012176857.1, 601 aa)
- CbiD, Cobalt-precorrin-5B methyltransferase (COG1903; EC 2.1.1.195): DSHI_RS08610 (WP_012178363.1, 349 aa)
- CobT, NaMN:DMB phosphoribosyltransferase (COG2038; EC 2.4.2.21): DSHI_RS04030 (WP_012177465.1, 345 aa)
Not found in this genome: CobY (COG2266), CbiK (COG4822), CbiZ (COG1865)
